CDP-diacylglycerol biosynthesis in Georgenia subflava

Class: Phospholipid metabolism. Proteins placed by automatic annotation (unreviewed entries).

Sub-pathway: CDP-diacylglycerol from sn-glycerol 3-phosphate
Step 3 of 3: phosphatidate cytidylyltransferase (EC 2.7.7.41). Genes: GB881_19040 (A0A6N7EPQ8)
  a 1,2-diacyl-sn-glycero-3-phosphate + CTP + H(+) = a CDP-1,2-diacyl-sn-glycerol + diphosphate [RHEA:16229]
